A0A8I6GFF2
Organism: Rattus norvegicus (translated from human by orthology)
Evidence: text mining, prediction, high-throughput screens or automatic expansion of pathway diagrams; not curated as such by hand
Identifier: A0A8I6GFF2

Text-mined or predicted regulation:
1. Transcription factors without a cited paper, each regulates transcription of A0A8I6GFF2: Foxa1, Gata3 [PAZAR, DoRothEA confidence D]; Gtf2b, Myc [ENCODE-proximal]; Smad5 [ReMap, DoRothEA confidence D]